Organism: Oryza glumaepatula
Source: PlantRegMap
Method: promoter scan with the factor's binding motif, no further support

Genes with the motif in their promoter (630):
EPlOGLuG00000000153, EPlOGLuG00000000288, EPlOGLuG00000000466, EPlOGLuG00000000500, EPlOGLuG00000000510, EPlOGLuG00000000569, EPlOGLuG00000000581, EPlOGLuG00000000592, EPlOGLuG00000000739, EPlOGLuG00000000789, EPlOGLuG00000000892, EPlOGLuG00000000951, EPlOGLuG00000000959, EPlOGLuG00000000963, EPlOGLuG00000000966, EPlOGLuG00000001201, EPlOGLuG00000001209, EPlOGLuG00000001755, EPlOGLuG00000001874, EPlOGLuG00000002268, EPlOGLuG00000002332, EPlOGLuG00000002518, EPlOGLuG00000002548, EPlOGLuG00000002584, EPlOGLuG00000002586,
EPlOGLuG00000002603, EPlOGLuG00000002635, EPlOGLuG00000002650, EPlOGLuG00000002666, EPlOGLuG00000002747, EPlOGLuG00000003124, EPlOGLuG00000003125, EPlOGLuG00000003162, EPlOGLuG00000003200, EPlOGLuG00000003213, EPlOGLuG00000003245, EPlOGLuG00000003246, EPlOGLuG00000003270, EPlOGLuG00000003331, EPlOGLuG00000003334, EPlOGLuG00000003342, EPlOGLuG00000003420, EPlOGLuG00000003428, OGLUM01G00210, OGLUM01G01100, OGLUM01G02020, OGLUM01G02530, OGLUM01G02560, OGLUM01G03730, OGLUM01G03980,
OGLUM01G04920, OGLUM01G05520, OGLUM01G05680, OGLUM01G06190, OGLUM01G06850, OGLUM01G07100, OGLUM01G07160, OGLUM01G08130, OGLUM01G08550, OGLUM01G09660, OGLUM01G10640, OGLUM01G10870, OGLUM01G11980, OGLUM01G12800, OGLUM01G15030, OGLUM01G15580, OGLUM01G15940, OGLUM01G16410, OGLUM01G19200, OGLUM01G19550, OGLUM01G19790, OGLUM01G20400, OGLUM01G21020, OGLUM01G21350, OGLUM01G21430,
OGLUM01G21790, OGLUM01G22340, OGLUM01G22350, OGLUM01G22950, OGLUM01G23200, OGLUM01G23350, OGLUM01G23440, OGLUM01G24070, OGLUM01G25470, OGLUM01G25890, OGLUM01G26440, OGLUM01G26500, OGLUM01G28180, OGLUM01G28580, OGLUM01G28640, OGLUM01G29290, OGLUM01G30130, OGLUM01G30180, OGLUM01G32070, OGLUM01G32290, OGLUM01G32430, OGLUM01G32470, OGLUM01G32780, OGLUM01G33340, OGLUM01G34270,
OGLUM01G34280, OGLUM01G34340, OGLUM01G34950, OGLUM01G36640, OGLUM01G38640, OGLUM01G39710, OGLUM01G39810, OGLUM01G40560, OGLUM01G41340, OGLUM01G41670, OGLUM01G42040, OGLUM01G42130, OGLUM01G42900, OGLUM01G43730, OGLUM01G44440, OGLUM01G45430, OGLUM01G47970, OGLUM01G48850, OGLUM01G49820, OGLUM01G50130, OGLUM01G50230, OGLUM02G00350, OGLUM02G00610, OGLUM02G00950, OGLUM02G01160,
OGLUM02G01200, OGLUM02G01520, OGLUM02G02620, OGLUM02G02730, OGLUM02G02970, OGLUM02G03550, OGLUM02G03570, OGLUM02G03860, OGLUM02G03870, OGLUM02G04110, OGLUM02G04640, OGLUM02G05330, OGLUM02G05780, OGLUM02G06930, OGLUM02G07060, OGLUM02G07710, OGLUM02G08530, OGLUM02G09140, OGLUM02G10580, OGLUM02G12100, OGLUM02G13120, OGLUM02G13390, OGLUM02G13450, OGLUM02G13640, OGLUM02G14090,
OGLUM02G14730, OGLUM02G14930, OGLUM02G15070, OGLUM02G15170, OGLUM02G15710, OGLUM02G15790, OGLUM02G17220, OGLUM02G17440, OGLUM02G17980, OGLUM02G18890, OGLUM02G19060, OGLUM02G19240, OGLUM02G19620, OGLUM02G19720, OGLUM02G19800, OGLUM02G22570, OGLUM02G23000, OGLUM02G23930, OGLUM02G24600, OGLUM02G24700, OGLUM02G25160, OGLUM02G26210, OGLUM02G26530, OGLUM02G28770, OGLUM02G28920,
OGLUM02G29070, OGLUM02G30680, OGLUM02G31360, OGLUM02G33040, OGLUM02G34070, OGLUM02G34670, OGLUM02G36860, OGLUM02G36990, OGLUM02G37410, OGLUM02G37510, OGLUM02G38390, OGLUM03G00750, OGLUM03G01000, OGLUM03G01750, OGLUM03G02760, OGLUM03G02950, OGLUM03G03170, OGLUM03G03420, OGLUM03G05000, OGLUM03G05020, OGLUM03G05520, OGLUM03G05890, OGLUM03G07230, OGLUM03G07820, OGLUM03G07940,
OGLUM03G08700, OGLUM03G08990, OGLUM03G09240, OGLUM03G10680, OGLUM03G10720, OGLUM03G10730, OGLUM03G11140, OGLUM03G11940, OGLUM03G12680, OGLUM03G14510, OGLUM03G14520, OGLUM03G14870, OGLUM03G14930, OGLUM03G14990, OGLUM03G15480, OGLUM03G17730, OGLUM03G18030, OGLUM03G18110, OGLUM03G18160, OGLUM03G18240, OGLUM03G18390, OGLUM03G20440, OGLUM03G20490, OGLUM03G20960, OGLUM03G20970,
OGLUM03G21440, OGLUM03G21510, OGLUM03G21730, OGLUM03G22660, OGLUM03G22710, OGLUM03G22880, OGLUM03G23240, OGLUM03G23970, OGLUM03G24770, OGLUM03G25300, OGLUM03G28350, OGLUM03G29580, OGLUM03G30950, OGLUM03G32100, OGLUM03G32570, OGLUM03G33550, OGLUM03G33900, OGLUM03G34120, OGLUM03G34900, OGLUM03G35330, OGLUM03G35860, OGLUM03G36160, OGLUM03G36750, OGLUM03G36890, OGLUM03G37460,
OGLUM03G38330, OGLUM03G38840, OGLUM03G39360, OGLUM03G40060, OGLUM03G40070, OGLUM03G40440, OGLUM03G41100, OGLUM04G00170, OGLUM04G00440, OGLUM04G00530, OGLUM04G00540, OGLUM04G00920, OGLUM04G00960, OGLUM04G02170, OGLUM04G02340, OGLUM04G02660, OGLUM04G04640, OGLUM04G04680, OGLUM04G06790, OGLUM04G08540, OGLUM04G08680, OGLUM04G10100, OGLUM04G10970, OGLUM04G11080, OGLUM04G11560,
OGLUM04G12830, OGLUM04G14040, OGLUM04G14120, OGLUM04G14400, OGLUM04G14480, OGLUM04G14490, OGLUM04G16580, OGLUM04G16830, OGLUM04G16840, OGLUM04G17190, OGLUM04G17850, OGLUM04G18160, OGLUM04G20170, OGLUM04G20220, OGLUM04G21130, OGLUM04G21140, OGLUM04G21810, OGLUM04G22590, OGLUM04G24040, OGLUM04G24140, OGLUM04G24670, OGLUM04G24740, OGLUM04G25900, OGLUM04G25960, OGLUM04G26190,
OGLUM04G26220, OGLUM04G27090, OGLUM04G28200, OGLUM04G29040, OGLUM04G29460, OGLUM04G29860, OGLUM04G29960, OGLUM04G30050, OGLUM05G01490, OGLUM05G01740, OGLUM05G02280, OGLUM05G02350, OGLUM05G02630, OGLUM05G05340, OGLUM05G05960, OGLUM05G06110, OGLUM05G06950, OGLUM05G07940, OGLUM05G08500, OGLUM05G10390, OGLUM05G11040, OGLUM05G11220, OGLUM05G11430, OGLUM05G12270, OGLUM05G12460,
OGLUM05G13350, OGLUM05G14320, OGLUM05G14530, OGLUM05G15120, OGLUM05G15370, OGLUM05G16960, OGLUM05G17150, OGLUM05G17190, OGLUM05G18400, OGLUM05G18720, OGLUM05G19700, OGLUM05G20050, OGLUM05G20060, OGLUM05G20420, OGLUM05G20430, OGLUM05G20930, OGLUM05G21350, OGLUM05G21740, OGLUM05G22170, OGLUM05G22300, OGLUM05G23640, OGLUM05G24600, OGLUM05G25340, OGLUM05G25810, OGLUM05G26490,
OGLUM05G26920, OGLUM05G27180, OGLUM05G27380, OGLUM05G27780, OGLUM05G28030, OGLUM05G29120, OGLUM05G29320, OGLUM05G29410, OGLUM06G00620, OGLUM06G01110, OGLUM06G01750, OGLUM06G02670, OGLUM06G03250, OGLUM06G03320, OGLUM06G03330, OGLUM06G04390, OGLUM06G05600, OGLUM06G05640, OGLUM06G05700, OGLUM06G06240, OGLUM06G06450, OGLUM06G06830, OGLUM06G07200, OGLUM06G07780, OGLUM06G08520,
OGLUM06G08560, OGLUM06G08610, OGLUM06G09330, OGLUM06G11020, OGLUM06G11250, OGLUM06G11290, OGLUM06G11340, OGLUM06G12050, OGLUM06G12560, OGLUM06G12660, OGLUM06G14770, OGLUM06G14820, OGLUM06G15180, OGLUM06G15660, OGLUM06G15850, OGLUM06G16850, OGLUM06G17330, OGLUM06G17500, OGLUM06G17880, OGLUM06G18180, OGLUM06G18190, OGLUM06G18200, OGLUM06G18660, OGLUM06G18750, OGLUM06G19370,
OGLUM06G19400, OGLUM06G20030, OGLUM06G21180, OGLUM06G21710, OGLUM06G22080, OGLUM06G22230, OGLUM06G22580, OGLUM06G23150, OGLUM06G24660, OGLUM06G24770, OGLUM06G24860, OGLUM06G25020, OGLUM06G26170, OGLUM06G27110, OGLUM06G27830, OGLUM06G28050, OGLUM06G28580, OGLUM06G28620, OGLUM06G28820, OGLUM06G28950, OGLUM06G28980, OGLUM06G29440, OGLUM06G29530, OGLUM07G00060, OGLUM07G00220,
OGLUM07G00610, OGLUM07G01450, OGLUM07G05150, OGLUM07G07640, OGLUM07G07950, OGLUM07G07970, OGLUM07G08190, OGLUM07G08220, OGLUM07G08680, OGLUM07G09310, OGLUM07G10180, OGLUM07G11720, OGLUM07G12910, OGLUM07G13200, OGLUM07G13210, OGLUM07G13430, OGLUM07G13940, OGLUM07G15350, OGLUM07G16000, OGLUM07G16050, OGLUM07G16190, OGLUM07G16570, OGLUM07G17420, OGLUM07G18160, OGLUM07G18230,
OGLUM07G19020, OGLUM07G22550, OGLUM07G23280, OGLUM07G25140, OGLUM07G25160, OGLUM07G25210, OGLUM07G25260, OGLUM07G25350, OGLUM07G27130, OGLUM08G00700, OGLUM08G01660, OGLUM08G02490, OGLUM08G03120, OGLUM08G03180, OGLUM08G03200, OGLUM08G03300, OGLUM08G03710, OGLUM08G04360, OGLUM08G04550, OGLUM08G04620, OGLUM08G04780, OGLUM08G05110, OGLUM08G05560, OGLUM08G05620, OGLUM08G05920,
OGLUM08G07920, OGLUM08G08220, OGLUM08G09320, OGLUM08G11440, OGLUM08G12790, OGLUM08G12980, OGLUM08G13880, OGLUM08G14360, OGLUM08G16430, OGLUM08G18150, OGLUM08G18840, OGLUM08G19470, OGLUM08G21210, OGLUM08G22420, OGLUM08G23320, OGLUM08G23430, OGLUM08G23540, OGLUM08G23650, OGLUM08G24720, OGLUM08G24730, OGLUM08G25280, OGLUM08G25320, OGLUM08G25330, OGLUM09G03280, OGLUM09G04380,
OGLUM09G04550, OGLUM09G05230, OGLUM09G05250, OGLUM09G05310, OGLUM09G06150, OGLUM09G06970, OGLUM09G07620, OGLUM09G07990, OGLUM09G08720, OGLUM09G08760, OGLUM09G08980, OGLUM09G09230, OGLUM09G09560, OGLUM09G10650, OGLUM09G11210, OGLUM09G13590, OGLUM09G13690, OGLUM09G14400, OGLUM09G14610, OGLUM09G14710, OGLUM09G15270, OGLUM09G15350, OGLUM09G15630, OGLUM09G16520, OGLUM09G16780,
OGLUM09G18340, OGLUM09G20220, OGLUM09G20390, OGLUM09G21230, OGLUM10G00040, OGLUM10G01360, OGLUM10G02320, OGLUM10G02730, OGLUM10G04610, OGLUM10G05710, OGLUM10G05720, OGLUM10G06020, OGLUM10G06240, OGLUM10G06750, OGLUM10G07680, OGLUM10G09090, OGLUM10G09150, OGLUM10G10080, OGLUM10G16460, OGLUM10G17260, OGLUM10G17280, OGLUM10G17350, OGLUM10G17870, OGLUM10G18820, OGLUM10G19810,
OGLUM10G19920, OGLUM10G20000, OGLUM11G00300, OGLUM11G00970, OGLUM11G01410, OGLUM11G03380, OGLUM11G05780, OGLUM11G05850, OGLUM11G07500, OGLUM11G07510, OGLUM11G07820, OGLUM11G08250, OGLUM11G09480, OGLUM11G09510, OGLUM11G09990, OGLUM11G10000, OGLUM11G11390, OGLUM11G11800, OGLUM11G11870, OGLUM11G12440, OGLUM11G14110, OGLUM11G14240, OGLUM11G14280, OGLUM11G14460, OGLUM11G14530,
OGLUM11G15610, OGLUM11G15980, OGLUM11G16090, OGLUM11G17140, OGLUM11G18920, OGLUM11G19380, OGLUM11G20750, OGLUM11G20780, OGLUM11G20970, OGLUM11G21900, OGLUM12G00330, OGLUM12G00400, OGLUM12G01980, OGLUM12G03090, OGLUM12G03990, OGLUM12G04270, OGLUM12G04370, OGLUM12G04670, OGLUM12G05150, OGLUM12G07580, OGLUM12G07730, OGLUM12G07800, OGLUM12G07850, OGLUM12G08240, OGLUM12G08450,
OGLUM12G08660, OGLUM12G08730, OGLUM12G09810, OGLUM12G10640, OGLUM12G11760, OGLUM12G11860, OGLUM12G11900, OGLUM12G12590, OGLUM12G12840, OGLUM12G12880, OGLUM12G13040, OGLUM12G13540, OGLUM12G13600, OGLUM12G13860, OGLUM12G14150, OGLUM12G14370, OGLUM12G15290, OGLUM12G16230, OGLUM12G16310, OGLUM12G16420, OGLUM12G16520, OGLUM12G17380, OGLUM12G17390, OGLUM12G17650, OGLUM12G17880,
OGLUM12G18600, OGLUM12G20180, OGLUM12G20220, OGLUM12G20300, OGLUM12G20760

Regulon: OGLUM03G06330 targets
